Pathway: Bacterial secretion system - Mariluticola halotolerans
KEGG pathway mhar03070
Organism: Mariluticola halotolerans (Prokaryotes > Bacteria > Alphaproteobacteria > Mariluticola)
Genes are placed on KEGG's reference pathway by orthology. The organism may not use every step.
Class: Environmental Information Processing > Membrane transport

Genes
- L1P08_03585: TolC family outer membrane protein [K12340]
- secD (L1P08_03475): protein translocase subunit SecD [K12257]
- secE (L1P08_04760): preprotein translocase subunit SecE [K03073]
- secG (L1P08_03040): preprotein translocase subunit SecG [K03075]
- secY (L1P08_04590): preprotein translocase subunit SecY [K03076]
- yajC (L1P08_03480): preprotein translocase subunit YajC [K03210]
- yidC (L1P08_08895): membrane protein insertase YidC [K03217]
- secA (L1P08_12770): preprotein translocase subunit SecA [K03070; EC 7.4.2.8]
- ftsY (L1P08_11395): signal recognition particle-docking protein FtsY [K03110]
- secB (L1P08_10740): protein-export chaperone SecB [K03071]
- ffh (L1P08_11360): signal recognition particle protein [K03106; EC 3.6.5.4]
- L1P08_03525: twin-arginine translocase TatA/TatE family subunit [K03116]
- tatC (L1P08_03515): twin-arginine translocase subunit TatC [K03118]
- L1P08_14440: conjugal transfer protein TraG [K03205; EC 7.4.2.8]
